Pathway: Base excision repair - Litorilituus sediminis
KEGG pathway lsd03410
Organism: Litorilituus sediminis (Prokaryotes > Bacteria > other Gammaproteobacteria > Litorilituus)
The steps and any description are KEGG's general ones. This genome's genes are matched to them by orthology.
Only part of this genome's gene assignments is listed here.
Class: Genetic Information Processing > Replication and repair

[Genes]
EMK97_02945: exodeoxyribonuclease III [K01142; EC 3.1.11.2]
EMK97_01975: DNA-3-methyladenine glycosylase I [K01246; EC 3.2.2.20]
ligA (EMK97_00160): NAD-dependent DNA ligase LigA [K01972; EC 6.5.1.2]
polA (EMK97_11880): DNA polymerase I [K02335; EC 2.7.7.7]
EMK97_07620: adenine DNA glycosylase [K03575; EC 3.2.2.31]
EMK97_08400: uracil-DNA glycosylase [K03648; EC 3.2.2.27]
recJ (EMK97_15990): single-stranded-DNA-specific exonuclease [K07462; EC 3.1.-.-]
EMK97_12165: bifunctional DNA-formamidopyrimidine glycosylase/DNA-(apurinic or apyrimidinic site) lyase [K10563; EC 3.2.2.23, 4.2.99.18]
EMK97_04050: endonuclease III [K10773; EC 3.2.2.-, 4.2.99.18]
EMK97_12675: DNA-3-methyladenine glycosylase 2 family protein [K13529; EC 3.2.2.21]
